Organism: Mus musculus (translated from human by orthology)

Regulation collected from pathway and interaction resources:
- Ar (Androgen receptor) regulates transcription of [this gene product] [HTRIdb; PMID 20610535]
- Esr1 (Estrogen receptor) regulates transcription of [this gene product] [HTRIdb; PMID 18414489]
- Foxp3 (Forkhead box protein P3) regulates transcription of [this gene product] [HTRIdb; PMID 20554955]
- Binding partners, no direction known: Ap1g1 [HPRD, LMPID; PMID 15775984, 19965873]

Target: Ap1ar
Identifier: E9PYF7